Organism: Salipiger bermudensis HTCC2601. Proteins placed by automatic annotation (unreviewed entries).

Sub-pathway: (S)-tetrahydrodipicolinate from L-aspartate
Step 1 of 4: aspartate kinase (EC 2.7.2.4). Genes: R2601_17913 (Q0FMZ9)
  L-aspartate + ATP = 4-phospho-L-aspartate + ADP [RHEA:23776]
Step 2 of 4: aspartate-semialdehyde dehydrogenase (EC 1.2.1.11). Genes: asd (R2601_13684, Q0FRH7)
  L-aspartate 4-semialdehyde + phosphate + NADP(+) = 4-phospho-L-aspartate + NADPH + H(+) [RHEA:24284]
Step 3 of 4: 4-hydroxy-tetrahydrodipicolinate synthase (EC 4.3.3.7). Genes: dapA (R2601_08576, Q0FHL3)
  L-aspartate 4-semialdehyde + pyruvate = (2S,4S)-4-hydroxy-2,3,4,5-tetrahydrodipicolinate + H2O + H(+) [RHEA:34171]

Sub-pathway: LL-2,6-diaminopimelate from (S)-tetrahydrodipicolinate (succinylase route)
Step 1 of 3: 2,3,4,5-tetrahydropyridine-2,6-dicarboxylate N-succinyltransferase (EC 2.3.1.117). Genes: dapD (R2601_14205, Q0FVK1)
  (S)-2,3,4,5-tetrahydrodipicolinate + succinyl-CoA + H2O = (S)-2-succinylamino-6-oxoheptanedioate + CoA [RHEA:17325]
Step 3 of 3: succinyl-diaminopimelate desuccinylase (EC 3.5.1.18). Genes: R2601_11464 (Q0FPE2), dapE (R2601_14180, Q0FVK6)
  N-succinyl-(2S,6S)-2,6-diaminopimelate + H2O = (2S,6S)-2,6-diaminopimelate + succinate [RHEA:22608]

Sub-pathway: DL-2,6-diaminopimelate from LL-2,6-diaminopimelate
Step 1 of 1: diaminopimelate epimerase (EC 5.1.1.7). Genes: dapF (R2601_12156, Q0FIU2)
  (2S,6S)-2,6-diaminopimelate = meso-2,6-diaminopimelate [RHEA:15393]

Sub-pathway: L-lysine from DL-2,6-diaminopimelate
Step 1 of 1: diaminopimelate decarboxylase (EC 4.1.1.20). Genes: lysA (R2601_15412, Q0FQL9)
  meso-2,6-diaminopimelate + H(+) = L-lysine + CO2 [RHEA:15101]

Pathway: L-lysine biosynthesis via DAP pathway (amino-acid biosynthesis) in Salipiger bermudensis HTCC2601.
